Organism: Oryza sativa Japonica Group
Source: MapMan bin assignment (MapMan store resource 541)

Polyketide/acetate pathway (6):
- LOC_Os01g66720
- LOC4331150 (3-ketoacyl-CoA thiolase 2, peroxisomal)
- LOC4348804 (3-ketoacyl-CoA thiolase 2, peroxisomal)
- LOC4324637 (3-hydroxyisobutyryl-CoA hydrolase-like protein 5)
- LOC4338322 (acetyl-CoA carboxylase 2-like)
- LOC4348450 (acetyl-CoA carboxylase 1-like)

Anthocyanidins (4):
LOC4325716 LOC4332311 LOC4341576 LOC_Os01g44260

Chalcones (4):
LOC9270209 LOC4342725 LOC4350636 LOC4324251

Flavanones (2):
LOC4349607, LOC4351321

Flavones (3):
LOC4349238, LOC4336764, LOC4331443

Dihydroflavonols (3):
- LOC9270463 (flavanone 3-dioxygenase 1-like)
- LOC4348304 (flavonoid 3'-monooxygenase CYP75B3-like)
- LOC4348299 (flavonoid 3'-monooxygenase CYP75B4-like)

Flavonols (1):
- LOC4330843 (flavonol synthase/flavanone 3-hydroxylase)

Flavonol glycosides (10):
LOC107281257, LOC4340373, LOC9268427, LOC107276011, LOC_Os06g17140, LOC_Os06g17250, LOC_Os04g55680, LOC107276662, LOC4342400, LOC_Os08g38110

Aurones (4):
- LOC4337055 (polyphenol oxidase I, chloroplastic)
- LOC_Os04g53260
- LOC4324128 (polyphenol oxidase, chloroplastic)
- LOC9271853 (aureusidin synthase)

Isoflavonoids (1):
LOC4341526

MapMan bin: Secondary metabolism > phenolics > flavonoid biosynthesis
Identifier: 9.2.2
Parent bin: Secondary metabolism > phenolics
Child terms with annotated genes: Secondary metabolism > phenolics > flavonoid biosynthesis > polyketide/acetate pathway (6); Secondary metabolism > phenolics > flavonoid biosynthesis > anthocyanidins (4); Secondary metabolism > phenolics > flavonoid biosynthesis > chalcones (4); Secondary metabolism > phenolics > flavonoid biosynthesis > flavanones (2); Secondary metabolism > phenolics > flavonoid biosynthesis > flavones (3); Secondary metabolism > phenolics > flavonoid biosynthesis > dihydroflavonols (3); Secondary metabolism > phenolics > flavonoid biosynthesis > flavonols (1); Secondary metabolism > phenolics > flavonoid biosynthesis > flavonol glycosides (10); Secondary metabolism > phenolics > flavonoid biosynthesis > aurones (4); Secondary metabolism > phenolics > flavonoid biosynthesis > isoflavonoids (1)
